Inflorescence development

Organism: Ipomoea triloba
Source: Plant Reactome R-ITR-8934088; GO: inflorescence development (GO:0010229)

Inferred computationally, by protein orthology, from the curated rice pathway; names of forms and residue numbers follow that pathway's proteins.

Parent pathway: Reproductive structure development
Sub-pathways:
- Long day regulated expression of florigens
- Short day regulated expression of florigens
- Transition from vegetative to reproductive shoot apical meristem

Genes (sub-pathways included) (27): LOC115995694, LOC115996774, LOC115998285, LOC115998958, LOC115999030, LOC116001820, LOC116004502, LOC116004964, LOC116010258, LOC116010575, LOC116012648, LOC116013542, LOC116014266, LOC116014876, LOC116014880, LOC116016048, LOC116019803, LOC116020350, LOC116021891, LOC116022068, LOC116022115, LOC116025196, LOC116025481, LOC116026818, LOC116029346, LOC116032284, LOC116032818